# Toluene degradation - Aliisedimentitalea scapharcae
KEGG pathway asca00623
Organism: Aliisedimentitalea scapharcae (Prokaryotes > Bacteria > Alphaproteobacteria > Aliisedimentitalea)
The steps and any description are KEGG's general ones. This genome's genes are matched to them by orthology.
Class: Metabolism > Xenobiotics biodegradation and metabolism

Reactions:
  3-Methyl-cis,cis-hexadienedioate => 4-Methylmuconolactone. 4-Methylmuconolactone <=> 3-Methyl-cis,cis-hexadienedioate (R05300, EC 5.5.1.1). Catalysed by muconate cycloisomerase: QEZ52_18965.
  3-Methyl-cis,cis-hexadienedioate <=> 3-Methylmuconolactone (R09229, EC 5.5.1.1). Catalysed by muconate cycloisomerase: QEZ52_18965.
